AMP biosynthesis via salvage pathway in Parageobacillus galactosidasius

Class: Purine metabolism. Proteins placed by automatic annotation (unreviewed entries).

Sub-pathway: AMP from ADP
Step 1 of 1: adenylate kinase (EC 2.7.4.3). Genes: adk (B9L23_00780, A0A226QNK2)
  AMP + ATP = 2 ADP [RHEA:12973]

Sub-pathway: AMP from adenine
Step 1 of 1: adenine phosphoribosyltransferase (EC 2.4.2.7). Genes: apt (B9L23_15170, A0A226QIX3)
  AMP + diphosphate = 5-phospho-alpha-D-ribose 1-diphosphate + adenine [RHEA:16609]
